IMP biosynthesis via de novo pathway in Nostoc commune NIES-4072

Class: Purine metabolism. Proteins placed by automatic annotation (unreviewed entries).

Sub-pathway: IMP from 5-formamido-1-(5-phospho-D-ribosyl)imidazole-4-carboxamide
Step 1 of 1: IMP cyclohydrolase (EC 3.5.4.10); phosphoribosylaminoimidazolecarboxamide formyltransferase (EC 2.1.2.3). Genes: purH (NIES4072_19410, A0A2R5FHX0)
  IMP + H2O = 5-formamido-1-(5-phospho-D-ribosyl)imidazole-4-carboxamide [RHEA:18445]
  (6R)-10-formyltetrahydrofolate + 5-amino-1-(5-phospho-beta-D-ribosyl)imidazole-4-carboxamide = 5-formamido-1-(5-phospho-D-ribosyl)imidazole-4-carboxamide + (6S)-5,6,7,8-tetrahydrofolate [RHEA:22192]

Sub-pathway: N(1)-(5-phospho-D-ribosyl)glycinamide from 5-phospho-alpha-D-ribose 1-diphosphate
Step 1 of 2: amidophosphoribosyltransferase (EC 2.4.2.14). Genes: purF (NIES4072_12340, A0A2R5FPL5)
  5-phospho-beta-D-ribosylamine + L-glutamate + diphosphate = 5-phospho-alpha-D-ribose 1-diphosphate + L-glutamine + H2O [RHEA:14905]
Step 2 of 2: phosphoribosylamine--glycine ligase (EC 6.3.4.13). Genes: purD (NIES4072_18760, A0A2R5FHR2)
  5-phospho-beta-D-ribosylamine + glycine + ATP = N(1)-(5-phospho-beta-D-ribosyl)glycinamide + ADP + phosphate + H(+) [RHEA:17453]

Sub-pathway: N(2)-formyl-N(1)-(5-phospho-D-ribosyl)glycinamide from N(1)-(5-phospho-D-ribosyl)glycinamide (10-formyl THF route)
Step 1 of 1: phosphoribosylglycinamide formyltransferase 1 (EC 2.1.2.2). Genes: purN (NIES4072_24020, A0A2R5FJ16)
  N(1)-(5-phospho-beta-D-ribosyl)glycinamide + (6R)-10-formyltetrahydrofolate = N(2)-formyl-N(1)-(5-phospho-beta-D-ribosyl)glycinamide + (6S)-5,6,7,8-tetrahydrofolate + H(+) [RHEA:15053]

Sub-pathway: N(2)-formyl-N(1)-(5-phospho-D-ribosyl)glycinamide from N(1)-(5-phospho-D-ribosyl)glycinamide (formate route)
Step 1 of 1: phosphoribosylglycinamide formyltransferase 2 (EC 6.3.1.21). Genes: purT (NIES4072_56370, A0A2R5FWV6)
  N(1)-(5-phospho-beta-D-ribosyl)glycinamide + formate + ATP = N(2)-formyl-N(1)-(5-phospho-beta-D-ribosyl)glycinamide + ADP + phosphate + H(+) [RHEA:24829]

Sub-pathway: 5-amino-1-(5-phospho-D-ribosyl)imidazole from N(2)-formyl-N(1)-(5-phospho-D-ribosyl)glycinamide
Step 1 of 2: phosphoribosylformylglycinamidine synthase (EC 6.3.5.3). Genes: purL (NIES4072_12330, A0A2R5FMT0), purS (NIES4072_17180, A0A2R5FR18)
  N(2)-formyl-N(1)-(5-phospho-beta-D-ribosyl)glycinamide + L-glutamine + ATP + H2O = 2-formamido-N(1)-(5-O-phospho-beta-D-ribosyl)acetamidine + L-glutamate + ADP + phosphate + H(+) [RHEA:17129]
Step 1 of 2: phosphoribosylformylglycinamidine synthase (EC 6.3.5.3); glutaminase (EC 3.5.1.2). Genes: purQ (NIES4072_17190, A0A2R5FII8)
  N(2)-formyl-N(1)-(5-phospho-beta-D-ribosyl)glycinamide + L-glutamine + ATP + H2O = 2-formamido-N(1)-(5-O-phospho-beta-D-ribosyl)acetamidine + L-glutamate + ADP + phosphate + H(+) [RHEA:17129]
  L-glutamine + H2O = L-glutamate + NH4(+) [RHEA:15889]

Sub-pathway: 5-amino-1-(5-phospho-D-ribosyl)imidazole-4-carboxylate from 5-amino-1-(5-phospho-D-ribosyl)imidazole (N5-CAIR route)
Step 1 of 2: 5-(carboxyamino)imidazole ribonucleotide synthase (EC 6.3.4.18). Genes: purK (NIES4072_10260, A0A2R5FFQ4)
  5-amino-1-(5-phospho-beta-D-ribosyl)imidazole + hydrogencarbonate + ATP = 5-carboxyamino-1-(5-phospho-D-ribosyl)imidazole + ADP + phosphate + 2 H(+) [RHEA:19317]
Step 2 of 2: 5-(carboxyamino)imidazole ribonucleotide mutase (EC 5.4.99.18). Genes: purE (NIES4072_41870, A0A2R5FSQ6)
  5-carboxyamino-1-(5-phospho-D-ribosyl)imidazole + H(+) = 5-amino-1-(5-phospho-D-ribosyl)imidazole-4-carboxylate [RHEA:13193]

Sub-pathway: 5-amino-1-(5-phospho-D-ribosyl)imidazole-4-carboxamide from 5-amino-1-(5-phospho-D-ribosyl)imidazole-4-carboxylate
Step 1 of 2: phosphoribosylaminoimidazolesuccinocarboxamide synthase (EC 6.3.2.6). Genes: purC (NIES4072_02270, A0A2R5FLB6)
  5-amino-1-(5-phospho-D-ribosyl)imidazole-4-carboxylate + L-aspartate + ATP = (2S)-2-[5-amino-1-(5-phospho-beta-D-ribosyl)imidazole-4-carboxamido]succinate + ADP + phosphate + 2 H(+) [RHEA:22628]
Step 2 of 2: adenylosuccinate lyase (EC 4.3.2.2). Genes: NIES4072_14030 (A0A2R5FGL0)
  (2S)-2-[5-amino-1-(5-phospho-beta-D-ribosyl)imidazole-4-carboxamido]succinate = 5-amino-1-(5-phospho-beta-D-ribosyl)imidazole-4-carboxamide + fumarate [RHEA:23920]
  N(6)-(1,2-dicarboxyethyl)-AMP = fumarate + AMP [RHEA:16853]

Sub-pathway: formate from 10-formyl-5,6,7,8-tetrahydrofolate
Step 1 of 1: formyltetrahydrofolate deformylase (EC 3.5.1.10). Genes: purU (NIES4072_08080, A0A2R5FH34)
  (6R)-10-formyltetrahydrofolate + H2O = (6S)-5,6,7,8-tetrahydrofolate + formate + H(+) [RHEA:19833]
